AGORA2 Serratia liquefaciens FDAARGOS 125: genome-scale metabolic model of Serratia liquefaciens FDAARGOS 125 (version 2.01)
AGORA2 reconstructs the metabolism of human-associated microbes: drafts from KBase/ModelSEED refined with the DEMETER pipeline (Heinken et al. 2023, PMID 36658342).

The model has 1789 reactions, 1490 metabolites and 896 genes. Metabolites by compartment: cytosol 1158, extracellular space 166, periplasm 166.

Subsystems (reactions, genes):
- Transport, periplasmatic: 370, 0
- Glycerophospholipid metabolism: 189, 28
- Exchange/demand reaction: 174, 102
- Fatty acid synthesis: 127, 22
- Nucleotide interconversion: 69, 51
- Cell wall biosynthesis: 45, 25
- Arginine and proline metabolism: 37, 41
- Glycolysis/gluconeogenesis: 34, 48
- Pentose phosphate pathway: 30, 35
- Lipopolysaccharide biosynthesis: 30, 22
- Valine, leucine, and isoleucine metabolism: 28, 28
- Methionine and cysteine metabolism: 27, 25
- Reactions with no subsystem: 27, 11
- Citric acid cycle: 25, 24
- Pyruvate metabolism: 24, 40
- Glycine, serine, alanine, and threonine metabolism: 24, 31
- Pyrimidine synthesis: 23, 20
- Ubiquinone and other terpenoid-quinone biosynthesis: 22, 15
- Folate metabolism: 21, 17
- Pentose and glucuronate interconversions: 19, 17
- Starch and sucrose metabolism: 19, 16
- NAD metabolism: 19, 17
- Phenylalanine metabolism: 19, 24
- Peptide metabolism: 18, 8
- Histidine metabolism: 17, 20
- Terpenoid backbone biosynthesis: 15, 9
- Pyrimidine catabolism: 14, 10
- Fructose and mannose metabolism: 14, 12
- Tryptophan metabolism: 13, 13
- Vitamin B6 metabolism: 13, 11
- Aminosugar metabolism: 13, 15
- Purine synthesis: 13, 12
- Vitamin B2 metabolism: 13, 15
- Tyrosine metabolism: 12, 17
- Purine catabolism: 12, 19
- Vitamin B12 metabolism: 12, 5
- Alanine and aspartate metabolism: 12, 18
- CoA synthesis: 11, 10
- Thiamine metabolism: 11, 10
- Lysine metabolism: 11, 9
- Glutamate metabolism: 10, 10
- Galactose metabolism: 10, 17
- Glyoxylate and dicarboxylate metabolism: 10, 16
- Inositol phosphate metabolism: 9, 8
- Heme synthesis: 9, 8
- Butanoate metabolism: 8, 8
- Glutathione metabolism: 8, 15
- Fatty acid oxidation: 8, 7
- Urea cycle: 8, 9
- Biotin metabolism: 7, 9
- Sulfur metabolism: 7, 12
- Propanoate metabolism: 5, 11
- Beta-alanine metabolism: 5, 8
- Nitrogen metabolism: 5, 3
- Unassigned: 5, 4
- Nucleotide salvage pathway: 4, 4
- Others: 4, 4
- Cholesterol metabolism: 4, 3
- Plant polysaccharide degradation: 4, 2
- Benzoate degradation: 3, 2
- Naphthalene degradation: 3, 3
- ROS detoxification: 3, 6
- Polycyclic aromatic hydrocarbon degradation: 2, 3
- Aminobenzoate degradation: 2, 3
- Transport, extracellular: 2, 2
- Biosynthesis of siderophore group nonribosomal peptides: 2, 4
- Nucleotide sugar metabolism: 2, 3
- tRNA Charging: 2, 2
- Drug metabolism: 2, 0
- Carbon fixation pathways in prokaryotes: 1, 4
- Phosphonate and phosphinate metabolism: 1, 1
- Ascorbate and aldarate metabolism: 1, 1
- Tetrahydrobiopterin metabolism: 1, 2
- Miscellaneous: 1, 3
- Squalene and cholesterol synthesis: 1, 1
- Aminophosphonate metabolism: 1, 1
- Oxidative phosphorylation: 1, 1
- Lipoate metabolism: 1, 1
- Selenoamino acid metabolism: 1, 1